# Styrene degradation - Fictibacillus arsenicus
KEGG pathway far00643
Organism: Fictibacillus arsenicus (Prokaryotes > Bacteria > Bacilli > Fictibacillus)
Genes are placed on KEGG's reference pathway by orthology. The organism may not use every step.
Class: Metabolism > Xenobiotics biodegradation and metabolism

## Reactions
* Lactoyl-CoA => (S)-Lactate. Lactoyl-CoA + Acetate <=> (S)-Lactate + Acetyl-CoA (R05508, EC 2.8.3.1). Catalysed by propionate CoA-transferase: ABE41_018180, ABE41_018200.
* Acrylamide => Acrylic acid. Acrylic acid + Ammonia <=> Acrylamide + H2O (R05551, EC 3.5.1.4). Catalysed by amidase: ABE41_010835.
* 3-Vinylcatechol => 2-Hydroxy-6-oxoocta-2,4,7-trienoate. 3-Vinylcatechol + Oxygen <=> 2-Hydroxy-6-oxoocta-2,4,7-trienoate (R05404, EC 1.13.11.2). Catalysed by catechol 2,3-dioxygenase: ABE41_016570.
* 2-Phenylacetamide => Phenylacetic acid. 2-Phenylacetamide + H2O <=> Phenylacetic acid + Ammonia (R02540, EC 3.5.1.4). Catalysed by amidase: ABE41_010835.

## Other genes on the map
* ABE41_002770: 3-oxoadipate--succinyl-CoA transferase subunit
* ABE41_002775: 3-oxoadipate--succinyl-CoA transferase subunit
